Lysine metabolism in Oceanospirillum beijerinckii DSM 7166
Subsystem of EMBL GEMs Oceanospirillum beijerinckii DSM 7166, a genome-scale metabolic model of Oceanospirillum beijerinckii DSM 7166. It holds 16 reactions and 8 genes.
The model file names no subsystems; reactions are grouped by the subsystem or pathway that their identifiers have in BiGG, VMH, KEGG or MetaCyc, so a group may be only a fragment of its pathway.

1. Lysine oxygenase, EC 1.13.12.2
   L-Lysine + O2 => CO2 + H+ + H2O + 5-Aminopentanamide  (cytosol)

2. APENTAMAH, EC 3.5.1.30
   H2O + 5-Aminopentanamide => 5-Aminopentanoate + Ammonia  (cytosol)
   Genes: WP_028300331.1

3. 5-aminopentanoate:2-oxoglutarate aminotransferase, EC 2.6.1.48
   2-Oxoglutarate + 5-Aminopentanoate <=> L-Glutamate + 5-Oxopentanoate  (cytosol)
   Genes: WP_028300691.1

4. 2 aminoadipate transaminase, EC 2.6.1.39
   L-Glutamate + 2 Oxoadipate <=> 2-Oxoglutarate + L 2 Aminoadipate  (cytosol)

5. Glutarate-semialdehyde:NAD+ oxidoreductase, EC 1.2.1.20
   H2O + NAD+ + 5-Oxopentanoate => 2 H+ + NADH + Glutarate  (cytosol)
   Genes: WP_028299849.1 or WP_028302452.1

6. Glutaryl-CoA synthetase, EC 6.2.1.6
   ATP + CoA + Glutarate => ADP + Phosphate + Glutaryl-CoA  (cytosol)
   Genes: WP_028300787.1

7. Glutaryl-CoA dehydrogenase (citosol), EC 1.3.99.7
   FAD + H+ + Glutaryl-CoA => Crotonoyl-CoA + CO2 + FADH2  (cytosol)
   Genes: WP_028299718.1

8. Lysine racemase, EC 5.1.1.9
   L-Lysine <=> D-Lysine  (cytosol)

9. D Lysinepyruvate aminotransferase
   Pyruvate + D-Lysine <=> D-Alanine + 6-Amino-2-oxohexanoate  (cytosol)

10. PPD2CSPp spontaneous cyclization reaction
   6-Amino-2-oxohexanoate <=> H2O + Delta1-Piperideine-2-carboxylate  (cytosol)

11. L PipecolateNADP 2 oxidoreductase, EC 1.5.1.21
   H+ + NADPH + Delta1-Piperideine-2-carboxylate => NADP+ + L-Pipecolate  (cytosol)

12. L Pipecolateoxygen 1 6 oxidoreductase, EC 1.5.3.7
   O2 + L-Pipecolate => H+ + Hydrogen peroxide + 2,3,4,5-Tetrahydropyridine-2-carboxylate  (cytosol)

13. AAPSAS, EC 1.2.1.31, 1.4.1.18
   H+ + H2O + 2,3,4,5-Tetrahydropyridine-2-carboxylate <=> L 2 Aminoadipate 6 semialdehyde  (cytosol)

14. L-aminoadipate-semialdehyde dehydrogenase (NADH), EC 1.2.1.31
   H2O + NAD+ + L 2 Aminoadipate 6 semialdehyde => 2 H+ + NADH + L 2 Aminoadipate  (cytosol)

15. 2 Oxoadipatelipoamde 2 oxidoreductase decarboxylating and acceptor succinylating, EC 1.2.4.2
   H+ + 2 Oxoadipate + Lipoamide => CO2 + S-Glutaryldihydrolipoamide  (cytosol)
   Genes: WP_028300784.1

16. Glutaryl CoAdihydrolipoamide S succinyltransferase, EC 2.3.1.61
   CoA + S-Glutaryldihydrolipoamide => Dihydrolipoamide + Glutaryl-CoA  (cytosol)
   Genes: WP_028300783.1

Genes: WP_028300331.1, WP_028300691.1, WP_028300787.1, WP_028300783.1, WP_028299718.1, WP_028300784.1, WP_028299849.1, WP_028302452.1